AGORA2 Peptoniphilus lacrimalis 315 B: Cholesterol metabolism
Organism: Peptoniphilus lacrimalis 315 B
5 reactions and 4 genes.
Reactions are grouped by the subsystem they have in other AGORA2 strains.

1. Dimethylallyltranstransferase, EC 2.5.1.1
   Dimethylallyl diphosphate + Isopentenyl diphosphate => Geranyl diphosphate + Diphosphate  (cytoplasm)
   Genes: HMPREF0628_RS01780 and unknown genes
   Rhea 22411; KEGG R01658; MetaNetX MNXR97512

2. Geranyltranstransferase, EC 2.5.1.10
   Geranyl diphosphate + Isopentenyl diphosphate => Farnesyl diphosphate + Diphosphate  (cytoplasm)
   Genes: unknown genes and HMPREF0628_RS01780 and unknown gene) or HMPREF0628_RS01780
   Rhea 19364; KEGG R02003; MetaNetX MNXR99634

3. Farnesyltranstransferase, EC 2.5.1.29
   Farnesyl diphosphate + Isopentenyl diphosphate => 2-trans,6-trans,10-trans-geranylgeranyl diphosphate(3-) + Diphosphate  (cytoplasm)
   Genes: HMPREF0628_RS07085
   MetaNetX MNXR55435

4. Farnesyltranstransferase (Trans, Trans, Cis-Geranylgeranyl Diphosphate-Generating), EC 2.5.1.-
   Farnesyl diphosphate + Isopentenyl diphosphate => Diphosphate + trans,trans,cis-Geranylgeranyl diphosphate  (cytoplasm)
   Genes: HMPREF0628_RS01415
   MetaNetX MNXR99666

5. Squalene epoxidase (nad[c])
   H+ + NADH + O2 + squalene => (S)-2,3-epoxysqualene + H2O + NAD+  (cytoplasm)
   Genes: WP_004826013.1
   MetaNetX MNXR4898

Genes: HMPREF0628_RS01780, HMPREF0628_RS07085, HMPREF0628_RS01415, WP_004826013.1